GDP-alpha-D-mannose biosynthesis in Fusarium tricinctum

Class: Nucleotide-sugar biosynthesis. Proteins placed by automatic annotation (unreviewed entries).

Sub-pathway: alpha-D-mannose 1-phosphate from D-fructose 6-phosphate
Step 1 of 2: mannose-6-phosphate isomerase (EC 5.3.1.8). Genes: BKA59DRAFT_546382 (A0A8K0RR78), BKA59DRAFT_482947 (A0A8K0W833)
  D-mannose 6-phosphate = D-fructose 6-phosphate [RHEA:12356]
Step 2 of 2: phosphomannomutase (EC 5.4.2.8). Genes: BKA59DRAFT_473139 (A0A8K0S0L4)
  alpha-D-mannose 1-phosphate = D-mannose 6-phosphate [RHEA:11140]

Sub-pathway: GDP-alpha-D-mannose from alpha-D-mannose 1-phosphate (GTP route)
Step 1 of 1: mannose-1-phosphate guanylyltransferase (EC 2.7.7.13). Genes: BKA59DRAFT_486359 (A0A8K0W6X6)
  alpha-D-mannose 1-phosphate + GTP + H(+) = GDP-alpha-D-mannose + diphosphate [RHEA:15229]

Not placed at a step:
Other members. Genes: BKA59DRAFT_475809 (A0A8K0WCI9)
